A KEGG organism pathway
Organism: Christiangramia fulva (Prokaryotes > Bacteria > Bacteroidota > Christiangramia)
Genes are placed on KEGG's reference pathway by orthology. The organism may not use every step.

[Interactions and regulation (reference wiring, genes placed by orthology)]
* C7S20_05115 [acrA] binds C7S20_08660 [tolC]/C7S20_03630 [tolC].
* C7S20_13470 [lpxA] activates KDO2-lipid A.

[Genes]
* C7S20_14620: N-acetylmuramoyl-L-alanine amidase [K01448; EC 3.5.1.28]
* C7S20_15185: N-acetylmuramoyl-L-alanine amidase [K01448; EC 3.5.1.28]
* C7S20_00630: serine protease [K04771; EC 3.4.21.107]
* C7S20_18410: hypothetical protein [K04771; EC 3.4.21.107]
* C7S20_01060: peptidylprolyl isomerase [K03767; EC 5.2.1.8]
* C7S20_05115: efflux RND transporter periplasmic adaptor subunit [K03585]
* C7S20_08660: transporter [K12340]
* C7S20_03630: transporter [K12340]
* C7S20_13470: acyl-[acyl-carrier-protein]--UDP-N-acetylglucosamine O-acyltransferase [K00677; EC 2.3.1.129]
* C7S20_07455: lysylphosphatidylglycerol synthetase family protein [K14205; EC 2.3.2.3]

Name of this pathway: Cationic antimicrobial peptide (CAMP) resistance - Christiangramia fulva
KEGG pathway grs01503
Class: Human Diseases > Drug resistance: antimicrobial
